A KEGG organism pathway
Organism: Thermococcus aggregans (Prokaryotes > Archaea > Methanobacteriota > Thermococcus)
Projected from a reference pathway through KEGG orthologs, so not all of it need apply to this organism.
Only part of this genome's gene assignments is listed here.

Reactions:
  D-Glutamine => D-Glutamate. D-Glutamine + H2O <=> D-Glutamate + Ammonia (R01579, EC 3.5.1.2). Catalysed by phosphoribosylformylglycinamidine synthase subunit PurQ / glutaminase: purQ (NF865_01675).

This pathway is D-Amino acid metabolism - Thermococcus aggregans.
KEGG pathway tagg00470
Class: Metabolism > Metabolism of other amino acids
